Salmonella phage vB_SenM_PA13076

Carbohydrate-active enzymes of this genome, by CAZy family (locus or protein name [GenBank protein]).
Taxonomy ID: 2029636
Lineage: Viruses; Duplodnaviria; Heunggongvirae; Uroviricota; Caudoviricetes; Caudoviricetes incertae sedis; Rosemountvirus; unclassified Rosemountvirus
Glycoside Hydrolases (GH) in 1 proteins

GH24
  PA13076_60 [ATI16204.1]